Organism: Salvia bowleyana
Source: MapMan bin assignment (PLAZA 5.0)

Mitochondrial protease complexes (3):
SalBow7G1656, SalBow2G2909, SalBow4G2318

Plastidial protease complexes (4):
SalBow2G0286, SalBow5G0522, SalBow6G6652, SalBow7G3505

MapMan bin: Protein homeostasis > proteolysis > metallopeptidase activities > FtsH endopeptidase activities
Identifier: 19.4.5.8
Parent bin: Protein homeostasis > proteolysis > metallopeptidase activities
Child terms with annotated genes: Protein homeostasis > proteolysis > metallopeptidase activities > FtsH endopeptidase activities > FtsH mitochondrial protease complexes (3); Protein homeostasis > proteolysis > metallopeptidase activities > FtsH endopeptidase activities > FtsH plastidial protease complexes (4)
